Pathway: Novobiocin biosynthesis - Stygiolobus azoricus
KEGG pathway sazo00401
Organism: Stygiolobus azoricus (Prokaryotes > Archaea > Thermoproteota > Stygiolobus)
The steps and any description are KEGG's general ones. This genome's genes are matched to them by orthology.
Class: Metabolism > Biosynthesis of other secondary metabolites

Reactions:
  L-Tyrosine <=> 3-(4-Hydroxyphenyl)pyruvate. L-Tyrosine + 2-Oxoglutarate <=> 3-(4-Hydroxyphenyl)pyruvate + L-Glutamate (R00734, EC 2.6.1.1, 2.6.1.9). Catalysed by aspartate aminotransferase: D1868_04600; histidinol-phosphate aminotransferase: D1868_02750, hisC (D1868_05245).
  Prephenate => 3-(4-Hydroxyphenyl)pyruvate. Prephenate + NAD+ <=> 3-(4-Hydroxyphenyl)pyruvate + CO2 + NADH + H+ (R01728, EC 1.3.1.12). Catalysed by chorismate mutase / prephenate dehydrogenase: D1868_08220.
